A KEGG organism pathway
Organism: Corynebacterium comes (Prokaryotes > Bacteria > Actinomycetota > Corynebacterium)
Projected from a reference pathway through KEGG orthologs, so not all of it need apply to this organism.

## Reaction sequence 1 (genes listed for only part of it)
1) Nitrate <=> Nitrite. Nitrite + Acceptor + H2O <=> Nitrate + Reduced acceptor (R00798, EC 1.7.99.-). Catalysed by nitrate reductase / nitrite oxidoreductase, alpha subunit: narG (CETAM_05360); nitrate reductase / nitrite oxidoreductase, beta subunit: narY (CETAM_05355); nitrate reductase gamma subunit: narX1 (CETAM_05345).
2) Nitrite => Nitric oxide. Nitric oxide + H2O + Ferricytochrome c <=> Nitrite + Ferrocytochrome c + H+ (R00783, EC 1.7.2.1). Catalysed by nitrite reductase (NO-forming): aniA (CETAM_05395). Alternatively: Nitric oxide + H2O + Oxidized azurin <=> Nitrite + Reduced azurin + H+ (R00785, EC 1.7.2.1). Catalysed by nitrite reductase (NO-forming): aniA.
3) Nitric oxide => Nitrous oxide. Reaction R00294. No gene is listed for this step.
4) Nitrous oxide => Nitrogen. Reaction R02804. No gene is listed for this step.

## Further reactions
- Nitrate => Nitrite. Nitrate + Hydroquinone <=> Nitrite + Quinone + H2O (R09497, EC 1.7.5.1). Catalysed by nitrate reductase / nitrite oxidoreductase, alpha subunit: narG; nitrate reductase / nitrite oxidoreductase, beta subunit: narY; nitrate reductase gamma subunit: narX1.
- Ammonia => L-Glutamine. ATP + L-Glutamate + Ammonia <=> ADP + Orthophosphate + L-Glutamine (R00253, EC 6.3.1.2). Catalysed by glutamine synthetase: glnA1 (CETAM_00455), glnA2 (CETAM_08995), glnA3 (CETAM_09120).
- L-Glutamate <=> Ammonia. L-Glutamate + NADP+ + H2O <=> 2-Oxoglutarate + Ammonia + NADPH + H+ (R00248, EC 1.4.1.13, 1.4.1.4). Catalysed by glutamate dehydrogenase (NADP+): gdhA (CETAM_08440); glutamate synthase (NADPH) large chain: gltB1 (CETAM_01055); glutamate synthase (NADPH) small chain: gltB2 (CETAM_01060).
- L-Glutamine => L-Glutamate. 2 L-Glutamate + NADP+ <=> L-Glutamine + 2-Oxoglutarate + NADPH + H+ (R00114, EC 1.4.1.13). Catalysed by glutamate synthase (NADPH) large chain: gltB1; glutamate synthase (NADPH) small chain: gltB2.
- CO2 => HCO3-. HCO3- + H+ <=> CO2 + H2O (R10092, EC 4.2.1.1). Catalysed by carbonic anhydrase: cynT (CETAM_11525).
- 2-Nitropropane => Nitrite. Ethylnitronate + Oxygen + Reduced FMN <=> Acetaldehyde + Nitrite + FMN + H2O (R00025, EC 1.13.12.16). Catalysed by nitronate monooxygenase: CETAM_04035.

## Other genes on the map
- narK (CETAM_05365): Nitrate/nitrite transporter NarK [K02575]
- cmpC (CETAM_05765): Bicarbonate transport ATP-binding protein CmpC [K15576]
- cmpB (CETAM_05760): Bicarbonate transport system permease protein CmpB [K15577]
- cmpD (CETAM_05755): Bicarbonate transport ATP-binding protein CmpD [K15578; EC 7.3.2.4]

This pathway is Nitrogen metabolism - Corynebacterium comes.
KEGG pathway ccoe00910
Class: Metabolism > Energy metabolism
